A KEGG organism pathway
Organism: Janthinobacterium tructae (Prokaryotes > Bacteria > Betaproteobacteria > Janthinobacterium)
The steps and any description are KEGG's general ones. This genome's genes are matched to them by orthology.

[Genes]
* FJQ89_08105: transcription-repair coupling factor [K03723; EC 5.6.2.4]
* uvrA (FJQ89_17335): excinuclease ABC subunit UvrA [K03701]
* uvrB (FJQ89_10940): excinuclease ABC subunit UvrB [K03702]
* uvrC (FJQ89_09710): excinuclease ABC subunit UvrC [K03703]
* FJQ89_00010: ATP-dependent helicase [K03657; EC 5.6.2.4]
* FJQ89_22185: DNA helicase II [K03657; EC 5.6.2.4]
* polA (FJQ89_22205): DNA polymerase I [K02335; EC 2.7.7.7]
* ligA (FJQ89_02130): NAD-dependent DNA ligase LigA [K01972; EC 6.5.1.2]
* FJQ89_00040: ATP-dependent DNA helicase [K10844; EC 5.6.2.3]

The pathway described above: Nucleotide excision repair - Janthinobacterium tructae
KEGG pathway jas03420
Class: Genetic Information Processing > Replication and repair
